MapMan bin: Vesicle trafficking > post-Golgi trafficking > vesicle tethering > HOPS/CORVET tethering complexes > component VPS11
Species: Acer truncatum
Database: MapMan bin assignment (PLAZA 5.0)
Identifier: 22.3.4.9.1
Parent bin: Vesicle trafficking > post-Golgi trafficking > vesicle tethering > HOPS/CORVET tethering complexes

Genes assigned to this bin (1):
- Atru.BG.42.p
